Peptidoglycan biosynthesis in Pedobacter soli

Class: Cell wall biogenesis. Proteins placed by automatic annotation (unreviewed entries).

Member: D-alanine--D-alanine ligase (EC 6.3.2.4). Genes: ddl (SAMN04488024_104371, A0A1G6SUJ0)
  2 D-alanine + ATP = D-alanyl-D-alanine + ADP + phosphate + H(+) [RHEA:11224]
Member: UDP-N-acetylmuramate dehydrogenase (EC 1.3.1.98). Genes: murB (SAMN04488024_10517, A0A1G6TIX5)
  UDP-N-acetyl-alpha-D-muramate + NADP(+) = UDP-N-acetyl-3-O-(1-carboxyvinyl)-alpha-D-glucosamine + NADPH + H(+) [RHEA:12248]
Member: glutamate racemase (EC 5.1.1.3). Genes: murI (SAMN04488024_111109, A0A1G7A0F6)
  L-glutamate = D-glutamate [RHEA:12813]
Member: UDP-N-acetylmuramoyl-L-alanine--D-glutamate ligase (EC 6.3.2.9). Genes: murD (SAMN04488024_107245, A0A1G6X734)
  UDP-N-acetyl-alpha-D-muramoyl-L-alanine + D-glutamate + ATP = UDP-N-acetyl-alpha-D-muramoyl-L-alanyl-D-glutamate + ADP + phosphate + H(+) [RHEA:16429]
Member: UDP-N-acetylglucosamine 1-carboxyvinyltransferase (EC 2.5.1.7). Genes: murA (SAMN04488024_106138, A0A1G6VHP2)
  phosphoenolpyruvate + UDP-N-acetyl-alpha-D-glucosamine = UDP-N-acetyl-3-O-(1-carboxyvinyl)-alpha-D-glucosamine + phosphate [RHEA:18681]
Member: UDP-N-acetylmuramate--L-alanine ligase (EC 6.3.2.8). Genes: murC (SAMN04488024_107248, A0A1G6X7H1)
  UDP-N-acetyl-alpha-D-muramate + L-alanine + ATP = UDP-N-acetyl-alpha-D-muramoyl-L-alanine + ADP + phosphate + H(+) [RHEA:23372]
Member: UDP-N-acetylmuramoyl-L-alanyl-D-glutamate--2,6-diaminopimelate ligase (EC 6.3.2.13). Genes: murE (SAMN04488024_107243, A0A1G6X938)
  UDP-N-acetyl-alpha-D-muramoyl-L-alanyl-D-glutamate + meso-2,6-diaminopimelate + ATP = UDP-N-acetyl-alpha-D-muramoyl-L-alanyl-gamma-D-glutamyl-meso-2,6-diaminopimelate + ADP + phosphate + H(+) [RHEA:23676]
Member: peptidoglycan glycosyltransferase (EC 2.4.99.28). Genes: mtgA (SAMN04488024_11946, A0A1G7CH18)
  [GlcNAc-(1->4)-Mur2Ac(oyl-L-Ala-gamma-D-Glu-L-Lys-D-Ala-D-Ala)](n)-di-trans,octa-cis-undecaprenyl diphosphate + beta-D-GlcNAc-(1->4)-Mur2Ac(oyl-L-Ala-gamma-D-Glu-L-Lys-D-Ala-D-Ala)-di-trans,octa-cis-undecaprenyl diphosphate = [GlcNAc-(1->4)-Mur2Ac(oyl-L-Ala-gamma-D-Glu-L-Lys-D-Ala-D-Ala)](n+1)-di-trans,octa-cis-undecaprenyl diphosphate + di-trans,octa-cis-undecaprenyl diphosphate + H(+) [RHEA:23708]
Member: UDP-N-acetylmuramoyl-tripeptide--D-alanyl-D-alanine ligase (EC 6.3.2.10). Genes: murF (SAMN04488024_103256, A0A1G6Q6I4)
  D-alanyl-D-alanine + UDP-N-acetyl-alpha-D-muramoyl-L-alanyl-gamma-D-glutamyl-meso-2,6-diaminopimelate + ATP = UDP-N-acetyl-alpha-D-muramoyl-L-alanyl-gamma-D-glutamyl-meso-2,6-diaminopimeloyl-D-alanyl-D-alanine + ADP + phosphate + H(+) [RHEA:28374]
Member: phospho-N-acetylmuramoyl-pentapeptide-transferase (EC 2.7.8.13). Genes: mraY (SAMN04488024_107244, A0A1G6X6X0)
  UDP-N-acetyl-alpha-D-muramoyl-L-alanyl-gamma-D-glutamyl-meso-2,6-diaminopimeloyl-D-alanyl-D-alanine + di-trans,octa-cis-undecaprenyl phosphate = di-trans,octa-cis-undecaprenyl diphospho-N-acetyl-alpha-D-muramoyl-L-alanyl-D-glutamyl-meso-2,6-diaminopimeloyl-D-alanyl-D-alanine + UMP [RHEA:28386]
Member: undecaprenyldiphospho-muramoylpentapeptide beta-N-acetylglucosaminyltransferase (EC 2.4.1.227). Genes: murG (SAMN04488024_107247, A0A1G6X7A6)
  di-trans,octa-cis-undecaprenyl diphospho-N-acetyl-alpha-D-muramoyl-L-alanyl-D-glutamyl-meso-2,6-diaminopimeloyl-D-alanyl-D-alanine + UDP-N-acetyl-alpha-D-glucosamine = di-trans,octa-cis-undecaprenyl diphospho-[N-acetyl-alpha-D-glucosaminyl-(1->4)]-N-acetyl-alpha-D-muramoyl-L-alanyl-D-glutamyl-meso-2,6-diaminopimeloyl-D-alanyl-D-alanine + UDP + H(+) [RHEA:31227]
Other members. Genes: SAMN04488024_101560 (A0A1G6JUF2), SAMN04488024_106272 (A0A1G6VVW9), SAMN04488024_11112 (A0A1G6ZV17), SAMN04488024_11538 (A0A1G7BH24)
